Organism: Daucus carota
Source: MapMan bin assignment (PLAZA 5.0)

Component THOC1/HPR1 (1):
DCAR_022366

Component THOC2/Tho2 (1):
DCAR_026811

Component THOC3/Tex1 (1):
DCAR_013764

Component THOC5 (1):
DCAR_019448

Component THOC6 (1):
DCAR_010507

Component THOC7 (1):
DCAR_016143

MapMan bin: RNA processing > messenger ribonucleoparticle (mRNP) export > TREX/THO mRNP trafficking complex > THO subcomplex
Identifier: 16.10.1.1
Parent bin: RNA processing > messenger ribonucleoparticle (mRNP) export > TREX/THO mRNP trafficking complex
Child terms with annotated genes: RNA processing > messenger ribonucleoparticle (mRNP) export > TREX/THO mRNP trafficking complex > THO subcomplex > component THOC1/HPR1 (1); RNA processing > messenger ribonucleoparticle (mRNP) export > TREX/THO mRNP trafficking complex > THO subcomplex > component THOC2/Tho2 (1); RNA processing > messenger ribonucleoparticle (mRNP) export > TREX/THO mRNP trafficking complex > THO subcomplex > component THOC3/Tex1 (1); RNA processing > messenger ribonucleoparticle (mRNP) export > TREX/THO mRNP trafficking complex > THO subcomplex > component THOC5 (1); RNA processing > messenger ribonucleoparticle (mRNP) export > TREX/THO mRNP trafficking complex > THO subcomplex > component THOC6 (1); RNA processing > messenger ribonucleoparticle (mRNP) export > TREX/THO mRNP trafficking complex > THO subcomplex > component THOC7 (1)
